Organism: Corynebacterium maris DSM 45190. Proteins placed by automatic annotation (unreviewed entries).

Sub-pathway: 5-phospho-alpha-D-ribose 1-diphosphate from D-ribose 5-phosphate (route I)
Step 1 of 1: ribose-phosphate diphosphokinase (EC 2.7.6.1). Genes: prs (B841_04375, S5ST78)
  D-ribose 5-phosphate + ATP = 5-phospho-alpha-D-ribose 1-diphosphate + AMP + H(+) [RHEA:15609]

Pathway: 5-phospho-alpha-D-ribose 1-diphosphate biosynthesis (metabolic intermediate biosynthesis) in Corynebacterium maris DSM 45190.
